Histidine biosynthesis in Picosynechococcus sp. PCC 7002

Genome GCF_000019485.1 (Cyanobacteriota); 10 of 11 orthologous groups present.

- PrsA, Phosphoribosylpyrophosphate synthetase (COG0462; EC 2.7.6.1): SYNPCC7002_RS13480 (WP_012308319.1, 330 aa)
  D-ribose 5-phosphate + ATP = 5-phospho-alpha-D-ribose 1-diphosphate + AMP + H(+)
- HisG, ATP phosphoribosyltransferase (COG0040; EC 2.4.2.17): SYNPCC7002_RS03090 (WP_012306250.1, 210 aa)
  1-(5-phospho-beta-D-ribosyl)-ATP + diphosphate = 5-phospho-alpha-D-ribose 1-diphosphate + ATP
- HisI2, Phosphoribosyl-ATP pyrophosphohydrolase (COG0140; EC 3.6.1.31): SYNPCC7002_RS02415 (WP_012306119.1, 211 aa)
  1-(5-phospho-beta-D-ribosyl)-ATP + H2O = 1-(5-phospho-beta-D-ribosyl)-5'-AMP + diphosphate + H(+)
- HisI1, Phosphoribosyl-AMP cyclohydrolase (COG0139; EC 3.5.4.19): SYNPCC7002_RS02415 (WP_012306119.1, 211 aa)
  1-(5-phospho-beta-D-ribosyl)-5'-AMP + H2O = 1-(5-phospho-beta-D-ribosyl)-5-[(5-phospho-beta-D-ribosylamino)methylideneamino]imidazole-4-carboxamide
- HisA, Phosphoribosylformimino-5-aminoimidazole carboxamide ribonucleotide (ProFAR) isomerase (COG0106; EC 5.3.1.16): SYNPCC7002_RS09460 (WP_012307500.1, 256 aa)
  1-(5-phospho-beta-D-ribosyl)-5-[(5-phospho-beta-D-ribosylamino)methylideneamino]imidazole-4-carboxamide = 5-[(5-phospho-1-deoxy-D-ribulos-1-ylimino)methylamino]-1-(5-phospho-beta-D-ribosyl)imidazole-4-carboxamide
- HisF, Imidazole glycerol-phosphate, synthase subunit (COG0107; EC 4.3.2.10): SYNPCC7002_RS08190 (WP_012307249.1, 260 aa)
  5-[(5-phospho-1-deoxy-D-ribulos-1-ylimino)methylamino]-1-(5-phospho-beta-D-ribosyl)imidazole-4-carboxamide + L-glutamine = D-erythro-1-(imidazol-4-yl)glycerol 3-phosphate + 5-amino-1-(5-phospho-beta-D-ribosyl)imidazole-4-carboxamide + L-glutamate + H(+)
- HisH, Imidazole glycerol-phosphate synthase, glutamine amidotransferase subunit (COG0118; EC 4.3.2.10): SYNPCC7002_RS12540 (WP_012308124.1, 208 aa)
  5-[(5-phospho-1-deoxy-D-ribulos-1-ylimino)methylamino]-1-(5-phospho-beta-D-ribosyl)imidazole-4-carboxamide + L-glutamine = D-erythro-1-(imidazol-4-yl)glycerol 3-phosphate + 5-amino-1-(5-phospho-beta-D-ribosyl)imidazole-4-carboxamide + L-glutamate + H(+)
- HisB2, Imidazole glycerol-phosphate dehydratase (COG0131; EC 4.2.1.19): SYNPCC7002_RS09915 (WP_012307594.1, 203 aa)
  D-erythro-1-(imidazol-4-yl)glycerol 3-phosphate = 3-(imidazol-4-yl)-2-oxopropyl phosphate + H2O
- HisB1/GmhB, Histidinol phosphatase, HAD superfamily (COG0241; EC 3.1.3.15): SYNPCC7002_RS09525 (WP_012307513.1, 197 aa)
  L-histidinol phosphate + H2O = L-histidinol + phosphate
- HisD, Histidinol dehydrogenase (COG0141; EC 1.1.1.23): SYNPCC7002_RS10220 (WP_012307658.1, 437 aa)
  L-histidinol + 2 NAD(+) + H2O = L-histidine + 2 NADH + 3 H(+)
Not found in this genome: HIS2 (COG1387)
